# DNA replication - Lactobacillus helveticus CNRZ32
KEGG pathway lhv03030
Organism: Lactobacillus helveticus CNRZ32 (Prokaryotes > Bacteria > Bacilli > Lactobacillus)
Genes are placed on KEGG's reference pathway by orthology. The organism may not use every step.
Class: Genetic Information Processing > Replication and repair

[Genes]
  lhe_0547: DNA ligase [K01972; EC 6.5.1.2]
  dnaB1 (lhe_0020): replicative DNA helicase DnaB1 [K02314; EC 5.6.2.3]
  lhe_1176: putative DNA primase [K02316; EC 2.7.7.101]
  polA (lhe_1495): DNA polymerase I PolA [K02335; EC 2.7.7.7]
  lhe_0955: DNA polymerase III alpha subunit [K02337; EC 2.7.7.7]
  dnaN (lhe_0002): DNA polymerase III beta subunit DnaN [K02338; EC 2.7.7.7]
  lhe_0857: DNA polymerase III delta subunit [K02340; EC 2.7.7.7]
  lhe_1701: DNA polymerase III delta prime subunit [K02341; EC 2.7.7.7]
  lhe_0466: DNA polymerase III [K02342; EC 2.7.7.7]
  lhe_0716: DNA polymerase III epsilon-like protein [K02342; EC 2.7.7.7]
  lhe_1707: DNA polymerase III subunits gamma and tau [K02343; EC 2.7.7.7]
  lhe_0008: single-strand DNA-binding protein [K03111]
  lhe_0141: ribonuclease H1 [K03469; EC 3.1.26.4]
  lhe_0978: ribonuclease HII [K03470; EC 3.1.26.4]
  lhe_1276: DNA polymerase III alpha subunit [K03763; EC 2.7.7.7]
